# Arginine and proline metabolism - Flavobacterium album
KEGG pathway falb00330
Organism: Flavobacterium album (Prokaryotes > Bacteria > Bacteroidota > Flavobacterium)
The steps and any description are KEGG's general ones. This genome's genes are matched to them by orthology.
Class: Metabolism > Amino acid metabolism

Proline degradation, proline => glutamate (module M00970, complete in this genome)
Step 1: L-Proline => (S)-1-Pyrroline-5-carboxylate. L-Proline + Quinone <=> (S)-1-Pyrroline-5-carboxylate + Hydroquinone (R01253, EC 1.5.5.2). Catalysed by proline dehydrogenase: HYN59_13590.
Step 2: (S)-1-Pyrroline-5-carboxylate <=> L-Glutamate 5-semialdehyde. L-Glutamate 5-semialdehyde <=> (S)-1-Pyrroline-5-carboxylate + H2O (R03314). Non-enzymatic.
Step 3: L-Glutamate 5-semialdehyde => L-Glutamate. L-Glutamate 5-semialdehyde + NADP+ + H2O <=> L-Glutamate + NADPH + H+ (R13148, EC 1.2.1.88). Catalysed by 1-pyrroline-5-carboxylate dehydrogenase: pruA (HYN59_06950).

Polyamine biosynthesis, arginine => agmatine => putrescine => spermidine (module M00133, partly present)
Step 1: L-Arginine => Agmatine. L-Arginine <=> Agmatine + CO2 (R00566, EC 4.1.1.19). Catalysed by arginine decarboxylase: HYN59_13600.
Step 2: Agmatine => Putrescine. Reaction R01157. No gene is listed for this step.
Step 3: New starting compound: S-Adenosyl-L-methionine => S-Adenosylmethioninamine. Reaction R00178. No gene is listed for this step.
Step 4: S-Adenosylmethioninamine + Putrescine => Spermidine. S-Adenosylmethioninamine + Putrescine <=> 5'-Methylthioadenosine + Spermidine (R01920, EC 2.5.1.16). Catalysed by spermidine synthase: HYN59_13655.

Further reactions
* L-Ornithine <=> L-Glutamate 5-semialdehyde. L-Ornithine + 2-Oxoglutarate <=> L-Glutamate 5-semialdehyde + L-Glutamate (R00667, EC 2.6.1.13). Catalysed by ornithine--oxo-acid transaminase: rocD (HYN59_14480).
* Agmatine => N-Carbamoylputrescine. Agmatine + H2O <=> N-Carbamoylputrescine + Ammonia (R01416, EC 3.5.3.12). Catalysed by agmatine deiminase: HYN59_15655.
* N-Carbamoylputrescine => Putrescine. N-Carbamoylputrescine + H2O <=> Putrescine + CO2 + Ammonia (R01152, EC 3.5.1.53). Catalysed by N-carbamoylputrescine amidase: HYN59_15650.
* Putrescine => N-Acetylputrescine. Acetyl-CoA + Putrescine <=> CoA + N-Acetylputrescine (R01154, EC 2.3.1.57). Catalysed by diamine N-acetyltransferase: HYN59_00040.
* L-Glutamate 5-semialdehyde => L-Glutamate. L-Glutamate 5-semialdehyde + NAD+ + H2O <=> L-Glutamate + NADH + H+ (R00245, EC 1.2.1.88). Catalysed by 1-pyrroline-5-carboxylate dehydrogenase: pruA.
* (S)-1-Pyrroline-5-carboxylate => L-Glutamate. (S)-1-Pyrroline-5-carboxylate + NAD+ + 2 H2O <=> L-Glutamate + NADH + H+ (R00707, EC 1.2.1.88). Catalysed by 1-pyrroline-5-carboxylate dehydrogenase: pruA.
* L-4-Hydroxyglutamate semialdehyde => L-erythro-4-Hydroxyglutamate. L-erythro-4-Hydroxyglutamate + NADH + H+ <=> L-4-Hydroxyglutamate semialdehyde + NAD+ + H2O (R05051, EC 1.2.1.88). Catalysed by 1-pyrroline-5-carboxylate dehydrogenase: pruA.
* L-erythro-4-Hydroxyglutamate => (4R)-4-Hydroxy-2-oxoglutarate. L-erythro-4-Hydroxyglutamate + 2-Oxoglutarate <=> (4R)-4-Hydroxy-2-oxoglutarate + L-Glutamate (R05052, EC 2.6.1.1). Catalysed by aspartate aminotransferase: HYN59_06910, HYN59_17040.
* L-1-Pyrroline-3-hydroxy-5-carboxylate => L-erythro-4-Hydroxyglutamate. L-1-Pyrroline-3-hydroxy-5-carboxylate + NAD+ + 2 H2O <=> L-erythro-4-Hydroxyglutamate + NADH + H+ (R04444, EC 1.2.1.88). Catalysed by 1-pyrroline-5-carboxylate dehydrogenase: pruA.
* L-1-Pyrroline-3-hydroxy-5-carboxylate => L-erythro-4-Hydroxyglutamate. L-1-Pyrroline-3-hydroxy-5-carboxylate + NADP+ + 2 H2O <=> L-erythro-4-Hydroxyglutamate + NADPH + H+ (R04445, EC 1.2.1.88). Catalysed by 1-pyrroline-5-carboxylate dehydrogenase: pruA.

Modules complete in this genome
* Proline degradation, proline => glutamate (M00970)
